Pyruvate metabolism in Corynebacterium amycolatum SK46
Subsystem of AGORA2 Corynebacterium amycolatum SK46, a genome-scale metabolic model of Corynebacterium amycolatum SK46, version 2.01. It holds 14 reactions and 12 genes.

1. aldehyde dehydrogenase (aminoacetaldehyde, nad[c]) (AACGLYDH), EC 1.2.1.3
   Aminoacetaldehyde + H2O + NAD+ ⇌ Glycine + 2 H+ + NADH  (cytosol)
   Genes: g.2252.peg.355 or g.2252.peg.207

2. Hydroxyacylglutathione Hydrolase (GLYOX), EC 3.1.2.6
   H2O + (R)-S-lactoylglutathionate(1-) → Reduced glutathione + H+ + D-lactate  (cytosol)
   Genes: g.2252.peg.474

3. S lactate acetaldehyde lyase formate forming (LACL)
   L-lactate → Acetaldehyde + Formate  (cytosol)
   Genes: g.2252.peg.956

4. acetaldehyde dehydrogenase (acetylating) (ACALD), EC 1.2.1.10
   Acetaldehyde + CoA + NAD+ ⇌ Acetyl-CoA + H+ + NADH  (cytosol)

5. Acetyl-CoA:carbon-dioxide ligase (ADP-forming) (ACCOACL), EC 6.4.1.2
   Acetyl-CoA + Carboxybiotin-carboxyl-carrier protein → Holocarboxylase (biotin covalent bound to Lys residue of apoC) + Malonyl-CoA  (cytosol)
   Genes: g.2252.peg.1785 and g.2252.peg.1785

6. phosphotransacetylase (PTAr), EC 2.3.1.8
   Acetyl-CoA + phosphate ⇌ Acetyl phosphate + CoA  (cytosol)
   Genes: g.2252.peg.1349

7. acetate kinase (ACKr), EC 2.7.2.1
   Acetate + ATP ⇌ Acetyl phosphate + ADP  (cytosol)
   Genes: g.2252.peg.1514

8. acylphosphatase (2) (ACYP_2), EC 3.6.1.7
   Acetyl phosphate + H2O → Acetate + H+ + phosphate  (cytosol)
   Genes: g.2252.peg.92

9. L-Lactate dehydrogenase, irreversible (L_LACD)
   2 Ferricytochrome c + L-lactate → 2 Ferrocytochrome C + 2 H+ + Pyruvate  (cytosol)
   Genes: g.2252.peg.935

10. pyruvate oxidase (POX), EC 1.2.2.2
   H2O + Pyruvate + Ubiquinone-8 → Acetate + CO2 + Ubiquinol-8  (cytosol)
   Genes: g.2252.peg.1193

11. L-Lactate dehydrogenase (ubiquinone) (L_LACD2), EC 1.1.2.3
   L-lactate + Ubiquinone-8 → Pyruvate + Ubiquinol-8  (cytosol)
   Genes: g.2252.peg.935

12. L-Lactate dehydrogenase (menaquinone) (L_LACD3), EC 1.1.2.3
   L-lactate + Menaquinone 8 → Menaquinol 8 + Pyruvate  (cytosol)
   Genes: g.2252.peg.935

13. Malic Enzyme (NADP) (ME2), EC 1.1.1.40
   L-malate + NADP+ → CO2 + NADPH + Pyruvate  (cytosol)
   Genes: g.2252.peg.1404

14. phosphoenolpyruvate carboxylase (PPC), EC 4.1.1.31
   CO2 + H2O + Phosphoenolpyruvate → H+ + Oxaloacetate + phosphate  (cytosol)
   Genes: g.2252.peg.601